Lyases: carbon-carbon lyases (EC 4.1) in the metabolic network rhea_CANAL of Candida albicans (strain SC5314 / ATCC MYA-2876) (Yeast)

- ornithine decarboxylase: putrescine + CO2 <=> H(+) + L-ornithine [generic compartment 1]. Genes: SPE1. EC 4.1.1.17
- pyruvate decarboxylase: CO2 + acetaldehyde <=> H(+) + pyruvate [generic compartment 1]. Genes: PDC11. EC 4.1.1.1
- phosphoribosylaminoimidazole carboxylase: 5-amino-1-(5-phospho-beta-D-ribosyl)imidazole + CO2 <=> H(+) + 5-amino-1-(5-phospho-D-ribosyl)imidazole-4-carboxylate [generic compartment 1]. Genes: ADE2. EC 4.1.1.21
- diphosphomevalonate decarboxylase: ADP + CO2 + isopentenyl diphosphate + phosphate <=> ATP + (R)-5-diphosphomevalonate [generic compartment 1]. Genes: MVD. EC 4.1.1.33
- pyruvate decarboxylase: CO2 + an aldehyde <=> a 2-oxocarboxylate [generic compartment 1]. Genes: PDC11. EC 4.1.1.1
- 3,4-dihydroxy-2-butanone-4-phosphate synthase: D-ribulose 5-phosphate <=> H(+) + (2S)-2-hydroxy-3-oxobutyl phosphate + formate [generic compartment 1]. Genes: RIB3. EC 4.1.99.12
- phosphatidylserine decarboxylase: a 1,2-diacyl-sn-glycero-3-phospho-L-serine <=> a 1,2-diacyl-sn-glycero-3-phosphoethanolamine + CO2 [generic compartment 1]. Genes: PSD1 or PSD2. EC 4.1.1.65
- orotidine-5'-phosphate decarboxylase: orotidine 5'-phosphate + H(+) <=> UMP + CO2 [generic compartment 1]. Genes: URA3. EC 4.1.1.23
- fructose-bisphosphate aldolase: beta-D-fructose 1,6-bisphosphate <=> D-glyceraldehyde 3-phosphate + dihydroxyacetone phosphate [generic compartment 1]. Genes: FBA1. EC 4.1.2.13
